Butanoate metabolism - Trachypithecus francoisi (Francois's langur)
KEGG pathway tfn00650
Organism: Trachypithecus francoisi (Francois's langur) (Eukaryotes > Animals > Mammals > Primates)
Derived from the reference map by orthology, which does not show that the pathway is active here.
Class: Metabolism > Carbohydrate metabolism

## GABA (gamma-Aminobutyrate) shunt (module M00027, complete in this genome)
1. L-Glutamate => 4-Aminobutanoate. L-Glutamate <=> 4-Aminobutanoate + CO2 (R00261, EC 4.1.1.15). Catalysed by glutamate decarboxylase: GAD2 (117082431), GAD1 (117094873).
2. 4-Aminobutanoate <=> Succinate semialdehyde. 4-Aminobutanoate + 2-Oxoglutarate <=> Succinate semialdehyde + L-Glutamate (R01648, EC 2.6.1.19). Catalysed by 4-aminobutyrate aminotransferase / (S)-3-amino-2-methylpropionate transaminase: ABAT (117097675).
3. Succinate semialdehyde => Succinate. Succinate semialdehyde + NAD+ + H2O <=> Succinate + NADH + H+ (R00713, EC 1.2.1.24). Catalysed by succinate-semialdehyde dehydrogenase: ALDH5A1 (117086802).

## Ketone body biosynthesis, acetyl-CoA => acetoacetate/3-hydroxybutyrate/acetone (module M00088, partly present)
1. Acetyl-CoA <=> Acetoacetyl-CoA. 2 Acetyl-CoA <=> CoA + Acetoacetyl-CoA (R00238, EC 2.3.1.9). Catalysed by acetyl-CoA C-acetyltransferase: 117064789, ACAT1 (117081545), ACAT2 (117096926).
2. Acetoacetyl-CoA + Acetyl-CoA => (S)-3-Hydroxy-3-methylglutaryl-CoA. (S)-3-Hydroxy-3-methylglutaryl-CoA + CoA <=> Acetyl-CoA + H2O + Acetoacetyl-CoA (R01978, EC 2.3.3.10). Catalysed by hydroxymethylglutaryl-CoA synthase: HMGCS1 (117065081), HMGCS2 (117076529).
3. (S)-3-Hydroxy-3-methylglutaryl-CoA => Acetoacetate + Acetyl-CoA. (S)-3-Hydroxy-3-methylglutaryl-CoA <=> Acetyl-CoA + Acetoacetate (R01360, EC 4.1.3.4). Catalysed by hydroxymethylglutaryl-CoA lyase: HMGCLL1 (117087385), HMGCL (117093130).
4. Acetoacetate <=> (R)-3-Hydroxybutanoate. (R)-3-Hydroxybutanoate + NAD+ <=> Acetoacetate + NADH + H+ (R01361, EC 1.1.1.30). Catalysed by 3-hydroxybutyrate dehydrogenase: BDH1 (117084435).
5. From the product of step 3: Acetoacetate => Acetone. Reaction R01366. No gene is listed for this step.

## Further reactions
Acetoacetate <=> Acetoacetyl-CoA. Succinyl-CoA + Acetoacetate <=> Succinate + Acetoacetyl-CoA (R00410, EC 2.8.3.5). Catalysed by 3-oxoacid CoA-transferase: OXCT1 (117065063), OXCT2 (117092809), 117092810, 117092821.
Acetoacetate => Acetoacetyl-CoA. ATP + Acetoacetate + CoA <=> AMP + Diphosphate + Acetoacetyl-CoA (R01357, EC 6.2.1.16). Catalysed by acetoacetyl-CoA synthetase: AACS (117089192).
Butanoyl-CoA => Crotonoyl-CoA. Butanoyl-CoA + FAD <=> FADH2 + Crotonoyl-CoA (R01175, EC 1.3.8.1). Catalysed by butyryl-CoA dehydrogenase: ACADS (117089283).
Butanoic acid => Butanoyl-CoA. ATP + Butanoic acid + CoA <=> AMP + Diphosphate + Butanoyl-CoA (R01176, EC 6.2.1.2). Catalysed by medium-chain acyl-CoA synthetase: 117077786, ACSM3 (117087527), 117087533, ACSM5 (117087534), ACSM4 (117090923); medium-chain acyl-CoA ligase / lipoate-activating enzyme: ACSM1 (117087530).
Crotonoyl-CoA <=> (S)-3-Hydroxybutanoyl-CoA. (S)-3-Hydroxybutanoyl-CoA <=> Crotonoyl-CoA + H2O (R03026, EC 4.2.1.17). Catalysed by enoyl-CoA hydratase: ECHS1 (117082025); enoyl-CoA hydratase / 3-hydroxyacyl-CoA dehydrogenase / 3,2-trans-enoyl-CoA isomerase: EHHADH (117083838); enoyl-CoA hydratase / long-chain 3-hydroxyacyl-CoA dehydrogenase: HADHA (117062602).
(S)-3-Hydroxybutanoyl-CoA <=> Acetoacetyl-CoA. (S)-3-Hydroxybutanoyl-CoA + NAD+ <=> Acetoacetyl-CoA + NADH + H+ (R01975, EC 1.1.1.35). Catalysed by 3-hydroxyacyl-CoA dehydrogenase: HADH (117085761); enoyl-CoA hydratase / 3-hydroxyacyl-CoA dehydrogenase / 3,2-trans-enoyl-CoA isomerase: EHHADH.
2-Oxoglutarate => 2-Hydroxyglutarate. 2-Hydroxyglutarate + FAD <=> 2-Oxoglutarate + FADH2 (R03534, EC 1.1.99.2). Catalysed by 2-hydroxyglutarate dehydrogenase: L2HGDH (117069668).

## Modules complete in this genome
GABA (gamma-Aminobutyrate) shunt (M00027)
